Tricin biosynthesis

Organism: Zea mays
Source: Plant Reactome R-ZMA-9609573; GO: flavonoid biosynthetic process (GO:0009813)

Inferred computationally, by protein orthology, from the curated rice pathway; names of forms and residue numbers follow that pathway's proteins.

Parent pathway: Secondary metabolism

Steps (the source gives no order; links and order are inferred where one step's product is used by another):

Step 1. Desaturation of Naringenin
Inputs: naringenin + 2OG + O2
Outputs: apigenin + SUCCA + H2O + CO2
Takes place in: cytosol
Catalyst: Homologues of CYP93G1, flavone synthase activity (EC 1.14.20.5)
Where:
  naringenin = (S)-naringenin
  2OG = 2-oxoglutarate(2-)
  SUCCA = succinate(2-)
  Homologues of CYP93G1 = any of LOC103626993, LOC103646891, LOC103642652, LOC103641445
Leads to: step 2

Step 2. Conversion of apigenein to luteolin
Inputs: NADPH + apigenin + O2
Outputs: H2O + luteolin + NADP+
Takes place in: cytosol
Leads to: step 3

Step 3. Conversion of luteolin to chrysoeriol
Inputs: luteolin + AdoMet
Outputs: Chrysoeriol + AdoHcy
Takes place in: cytosol
Where:
  AdoMet = S-adenosyl-L-methionine zwitterion
  Chrysoeriol = 4',5,7-trihydroxy-3'-methoxyflavone
  AdoHcy = S-adenosyl-L-homocysteine zwitterion
Leads to: step 4

Step 4. Conversion of chrysoeriol to selgin
Inputs: Chrysoeriol + O2 + NADPH
Outputs: H2O + Selgin + NADP+
Takes place in: cytosol
Catalyst: LOC100279887 [endoplasmic reticulum membrane], flavonoid 3'-monooxygenase activity (EC 1.14.14.82)
Where:
  Selgin = 3'-O-methyltricetin
Leads to: step 5

Step 5. Conversion of selgin to tricin
Inputs: Selgin + AdoMet
Outputs: Tricin + AdoHcy
Takes place in: cytosol
Catalyst: COMT, obsolete luteolin O-methyltransferase activity (EC 2.1.1.42)
Where:
  Tricin = 3',5'-di-O-methyltricetin

Members (6): COMT, LOC100279887, LOC103626993, LOC103641445, LOC103642652, LOC103646891